RNA polymerase - Verrucomicrobia bacterium S94
KEGG pathway vbs03020
Organism: Verrucomicrobia bacterium S94 (Prokaryotes > Bacteria > Verrucomicrobiota > unclassified Verrucomicrobia)
Derived from the reference map by orthology, which does not show that the pathway is active here.
Class: Genetic Information Processing > Transcription

Genes:
  rpoB (EGM51_10480): DNA-directed RNA polymerase subunit beta [K03043; EC 2.7.7.6]
  rpoC (EGM51_10475): DNA-directed RNA polymerase subunit beta' [K03046; EC 2.7.7.6]
  EGM51_10305: DNA-directed RNA polymerase subunit alpha [K03040; EC 2.7.7.6]
